Organism: Paramesorhizobium deserti. Proteins placed by automatic annotation (unreviewed entries).

Sub-pathway: protoheme from protoporphyrin-IX
Step 1 of 1: protoporphyrin ferrochelatase (EC 4.98.1.1); coproporphyrin ferrochelatase (EC 4.99.1.9). Genes: hemH (ATN84_14215, A0A135HTC8)
  heme b + 2 H(+) = protoporphyrin IX + Fe(2+) [RHEA:22584]
  Fe-coproporphyrin III + 2 H(+) = coproporphyrin III + Fe(2+) [RHEA:49572]

Pathway: protoheme biosynthesis (porphyrin-containing compound metabolism) in Paramesorhizobium deserti.
